Organism: Arabidopsis halleri
Source: PlantRegMap
Method: promoter motif matches that lie in conserved elements or pass the FunTFBS conservation filter

Targets with a functional binding site (FunTFBS) (60):
Araha.0363s0008, Araha.0550s0004, Araha.0602s0008, Araha.0661s0012, Araha.0930s0002, Araha.10017s0016, Araha.11116s0001, Araha.11325s0015, Araha.11325s0016, Araha.1138s0011, Araha.1138s0012, Araha.1159s0002, Araha.12053s0001, Araha.12204s0001, Araha.12970s0007, Araha.13516s0004, Araha.13660s0004, Araha.13660s0005, Araha.13820s0001, Araha.14007s0009, Araha.1503s0004, Araha.16662s0001, Araha.17146s0003, Araha.17156s0001, Araha.17461s0002,
Araha.1819s0006, Araha.18332s0001, Araha.18723s0005, Araha.18890s0004, Araha.18890s0005, Araha.1971s0012, Araha.19811s0001, Araha.20309s0001, Araha.20846s0011, Araha.21147s0010, Araha.2152s0027, Araha.21615s0002, Araha.2214s0006, Araha.2389s0018, Araha.2466s0007, Araha.2734s0004, Araha.2888s0002, Araha.3205s0025, Araha.33702s0008, Araha.3449s0002, Araha.3468s0007, Araha.3948s0010, Araha.4051s0003, Araha.4885s0005, Araha.5204s0004,
Araha.5353s0001, Araha.5618s0013, Araha.5811s0001, Araha.5826s0009, Araha.6997s0001, Araha.7528s0001, Araha.7562s0001, Araha.7647s0006, Araha.8335s0011, Araha.9216s0001

Targets with a motif in a conserved element (219):
Araha.0024s0010, Araha.0138s0003, Araha.0138s0020, Araha.0201s0004, Araha.0303s0010, Araha.0303s0014, Araha.0310s0002, Araha.0310s0007, Araha.0310s0008, Araha.0358s0007, Araha.0425s0002, Araha.0439s0004, Araha.0443s0003, Araha.0447s0008, Araha.0501s0003, Araha.0525s0009, Araha.0550s0002, Araha.0568s0003, Araha.0625s0001, Araha.0626s0014, Araha.0732s0004, Araha.0838s0008, Araha.0838s0009, Araha.10122s0001, Araha.10220s0005,
Araha.10283s0002, Araha.10415s0005, Araha.10616s0001, Araha.1084s0004, Araha.1084s0055, Araha.10862s0007, Araha.11097s0012, Araha.11100s0002, Araha.11126s0003, Araha.11127s0006, Araha.11325s0004, Araha.11348s0001, Araha.11551s0012, Araha.11735s0004, Araha.11735s0005, Araha.11756s0417, Araha.12076s0007, Araha.12090s0003, Araha.12133s0007, Araha.12215s0009, Araha.12215s0010, Araha.12240s0002, Araha.12285s0011, Araha.12632s0020, Araha.12666s0016,
Araha.12857s0004, Araha.13516s0006, Araha.13526s0005, Araha.13532s0003, Araha.13692s0022, Araha.13695s0001, Araha.1373s0013, Araha.1389s0001, Araha.1403s0010, Araha.14319s0010, Araha.1435s0002, Araha.14376s0006, Araha.14754s0004, Araha.14813s0016, Araha.14933s0005, Araha.15242s0001, Araha.1578s0017, Araha.15929s0003, Araha.1602s0009, Araha.1602s0010, Araha.1615s0017, Araha.1615s0018, Araha.16220s0006, Araha.16250s0001, Araha.16313s0004,
Araha.1644s0005, Araha.16488s0003, Araha.16775s0001, Araha.17006s0013, Araha.17267s0003, Araha.17306s0001, Araha.17454s0007, Araha.17470s0003, Araha.17647s0003, Araha.17825s0003, Araha.1786s0011, Araha.17962s0002, Araha.18064s0001, Araha.18075s0001, Araha.1845s0001, Araha.18756s0009, Araha.1906s0014, Araha.1919s0001, Araha.19349s0004, Araha.19466s0005, Araha.1949s0009, Araha.19609s0008, Araha.19926s0003, Araha.2084s0008, Araha.2099s0001,
Araha.21372s0001, Araha.21478s0002, Araha.21679s0002, Araha.22650s0007, Araha.2296s0018, Araha.22999s0005, Araha.22999s0006, Araha.24506s0006, Araha.2474s0029, Araha.24922s0003, Araha.2506s0012, Araha.25145s0001, Araha.25182s0006, Araha.25336s0005, Araha.2549s0003, Araha.26186s0001, Araha.26225s0003, Araha.2660s0003, Araha.27235s0005, Araha.2773s0002, Araha.2773s0012, Araha.2773s0013, Araha.2779s0005, Araha.28036s0002, Araha.3055s0004,
Araha.3055s0005, Araha.30680s0007, Araha.30893s0009, Araha.31673s0011, Araha.3199s0025, Araha.32332s0001, Araha.3284s0004, Araha.32924s0004, Araha.3323s0003, Araha.3358s0002, Araha.3390s0007, Araha.34335s0003, Araha.3451s0020, Araha.35247s0002, Araha.35276s0003, Araha.3626s0006, Araha.3642s0001, Araha.3685s0008, Araha.3696s0014, Araha.3696s0015, Araha.3822s0001, Araha.3859s0001, Araha.3974s0012, Araha.4056s0001, Araha.4056s0018,
Araha.41373s0002, Araha.4197s0002, Araha.4238s0004, Araha.4262s0005, Araha.4262s0012, Araha.4300s0004, Araha.4309s0008, Araha.4353s0019, Araha.4414s0012, Araha.4425s0007, Araha.4449s0003, Araha.4486s0006, Araha.4538s0008, Araha.4706s0022, Araha.4706s0023, Araha.4747s0008, Araha.4765s0005, Araha.4802s0002, Araha.4931s0004, Araha.5002s0005, Araha.5052s0034, Araha.5099s0004, Araha.5204s0009, Araha.5259s0003, Araha.5264s0003,
Araha.5348s0010, Araha.5382s0003, Araha.5667s0006, Araha.5742s0002, Araha.5821s0011, Araha.5832s0003, Araha.5856s0006, Araha.6032s0002, Araha.6098s0001, Araha.6102s0004, Araha.6174s0033, Araha.6236s0015, Araha.6343s0013, Araha.6538s0006, Araha.6774s0002, Araha.68467s0004, Araha.7402s0002, Araha.7513s0017, Araha.7562s0016, Araha.7767s0009, Araha.7805s0003, Araha.7805s0004, Araha.7837s0023, Araha.7837s0024, Araha.7989s0003,
Araha.8106s0001, Araha.8335s0002, Araha.8674s0018, Araha.8755s0009, Araha.8755s0010, Araha.8824s0001, Araha.8824s0004, Araha.8832s0001, Araha.9062s0005, Araha.9182s0007, Araha.9182s0013, Araha.9462s0007, Araha.9570s0014, Araha.9576s0001, Araha.9637s0001, Araha.9637s0003, Araha.9836s0003, Araha.9852s0006, Araha.9877s0007

Regulon: Araha.46505s0001 targets
